Tricarboxylic acid cycle in Pseudomonas brassicae

Class: Carbohydrate metabolism. Proteins placed by automatic annotation (unreviewed entries).

Sub-pathway: (S)-malate from fumarate
Step 1 of 1: fumarate hydratase (EC 4.2.1.2). Genes: fumC (G3436_02040, A0A6B3NLH6), fumC (G3436_07380, A0A6B3NU05)
  (S)-malate = fumarate + H2O [RHEA:12460]

Sub-pathway: oxaloacetate from (S)-malate (quinone route)
Step 1 of 1: malate dehydrogenase (quinone) (EC 1.1.5.4). Genes: G3436_02465 (A0A6B3NRC2), mqo (G3436_12015, A0A6B3NTT5), mqo (G3436_21085, A0A6B3NVA3)
  (S)-malate + a quinone = a quinol + oxaloacetate [RHEA:46012]

Sub-pathway: isocitrate from oxaloacetate
Step 1 of 2: citrate synthase (unknown stereospecificity) (EC 2.3.3.16); citrate (Si)-synthase (EC 2.3.3.1). Genes: gltA (G3436_01790, A0A6B3NHS8)
  oxaloacetate + acetyl-CoA + H2O = citrate + CoA + H(+) [RHEA:16845]
Step 1 of 2: citrate synthase (unknown stereospecificity) (EC 2.3.3.16); citrate (Si)-synthase (EC 2.3.3.1); 2-methylcitrate synthase (EC 2.3.3.5). Genes: prpC (G3436_06770, A0A6B3NPT0)
  oxaloacetate + acetyl-CoA + H2O = citrate + CoA + H(+) [RHEA:16845]
  propanoyl-CoA + oxaloacetate + H2O = (2S,3S)-2-methylcitrate + CoA + H(+) [RHEA:23780]

Sub-pathway: succinate from succinyl-CoA (ligase route)
Step 1 of 1: succinate--CoA ligase (ADP-forming) (EC 6.2.1.5); succinate--CoA ligase (GDP-forming) (EC 6.2.1.4). Genes: sucD (G3436_01835, A0A6B3NR07), sucC (G3436_01830, A0A6B3NTL0)
  succinate + ATP + CoA = succinyl-CoA + ADP + phosphate [RHEA:17661]
  GTP + succinate + CoA = succinyl-CoA + GDP + phosphate [RHEA:22120]

Not placed at a step:
Other members. Genes: sdhD (G3436_01800, A0A6B3NU47)
